MapMan bin: Redox homeostasis > enzymatic reactive oxygen scavenging > superoxide dismutase activities
Species: Spirodela polyrhiza
Database: MapMan bin assignment (PLAZA 5.0)
Identifier: 10.2.1
Parent bin: Redox homeostasis > enzymatic reactive oxygen scavenging
Child terms with annotated genes: Redox homeostasis > enzymatic reactive oxygen scavenging > superoxide dismutase activities > iron superoxide dismutase (FSD) (4); Redox homeostasis > enzymatic reactive oxygen scavenging > superoxide dismutase activities > manganese superoxide dismutase (MSD) (1); Redox homeostasis > enzymatic reactive oxygen scavenging > superoxide dismutase activities > copper/zinc superoxide dismutase (CSD) (3); Redox homeostasis > enzymatic reactive oxygen scavenging > superoxide dismutase activities > copper chaperone (CCS) (1)

Redox homeostasis > enzymatic reactive oxygen scavenging > superoxide dismutase activities > iron superoxide dismutase (FSD) (4):
- Spipo17G0006300
- Spipo4G0057200
- Spipo17G0006200
- Spipo17G0006100

Redox homeostasis > enzymatic reactive oxygen scavenging > superoxide dismutase activities > manganese superoxide dismutase (MSD) (1):
Spipo3G0003000

Redox homeostasis > enzymatic reactive oxygen scavenging > superoxide dismutase activities > copper/zinc superoxide dismutase (CSD) (3):
Spipo22G0010500, Spipo24G0015500, Spipo6G0004300

Redox homeostasis > enzymatic reactive oxygen scavenging > superoxide dismutase activities > copper chaperone (CCS) (1):
Spipo11G0030600
